One subsystem of Path2Models BMID000000141541, a genome-scale metabolic model of Drosophila willistoni: 19 reactions and 39 genes.
The model assigns no subsystems; reactions are grouped by the KEGG pathway of their KEGG reaction, so a group may be only a fragment of its pathway. Arrows are two-way because the pipeline did not curate directions.

1. succinyl-CoA:glycine C-succinyltransferase (decarboxylating), EC 2.3.1.37
   H(+) + glycine + succinyl-CoA(5-) <-> CoA + CO(2) + 5-aminolevulinate  (intracellular)
   Genes: Alas [Dwil_GK15724]

2. 5-aminolevulinate hydro-lyase (adding 5-aminolevulinate and cyclizing; porphobilinogen-forming), EC 4.2.1.24
   H(+) + 2 H2O + porphobilinogen(1-) <-> 2 5-aminolevulinate  (intracellular)
   Genes: LOC6638723 [Dwil_GK16976]

3. Coproporphyrinogen:oxygen oxidoreductase(decarboxylating), EC 1.3.3.3
   2 H(+) + dioxygen + coproporphyrinogen III(4-) <-> 2 CO(2) + 2 H2O + protoporphyrinogen(2-)  (intracellular)
   Genes: Coprox [Dwil_GK18283]

4. Uroporphyrinogen-III carboxy-lyase, EC 4.1.1.37
   4 H(+) + uroporphyrinogen III(8-) <-> 4 CO(2) + coproporphyrinogen III(4-)  (intracellular)
   Genes: Urod [Dwil_GK15945]

5. Uroporphyrinogen I carboxy-lyase, EC 4.1.1.37
   4 H(+) + uroporphyrinogen I <-> 4 CO(2) + coproporphyrinogen I  (intracellular)
   Genes: Urod [Dwil_GK15945]

6. coproporphyrinogen-III:S-adenosyl-L-methionine oxidoreductase(decarboxylating), EC 1.3.99.22
   2 CO(2) + 2 5'-deoxyadenosine + protoporphyrinogen(2-) + 2 L-methionine zwitterion <-> 2 S-adenosyl-L-methionine + coproporphyrinogen III(4-)  (intracellular)
   Genes: Coprox [Dwil_GK18283]

7. protoporphyrinogen-IX:oxygen oxidoreductase, EC 1.3.3.4
   3 hydrogen peroxide + Protoporphyrin <-> protoporphyrinogen(2-) + 3 dioxygen  (intracellular)
   Genes: Ppox [Dwil_GK12118]

8. Fe(II):oxygen oxidoreductase, EC 1.16.3.1
   4 H(+) + 4 Fe(2+) + dioxygen <-> 4 Fe(3+) + 2 H2O  (intracellular)
   Genes: Fer1HCH [Dwil_GK13135] or Fer3HCH [Dwil_GK25020]

9. Hemoglobin:oxygen oxidoreductase (alpha-methylene-oxydizing, hydroxylating), EC 1.14.99.3
   Fe(3+) + 3 H2O + carbon monoxide(1+) + biliverdin(2-) + FAD + globin <-> FADH2 + 3 dioxygen + hemoglobin  (intracellular)
   Genes: Ho [Dwil_GK11097]

10. protoporphyrinogen IX:menaquinone oxidoreductase, EC 1.3.5.3
   Protoporphyrin + 3 Menaquinol <-> protoporphyrinogen(2-) + 3 Menaquinone  (intracellular)
   Genes: Ppox [Dwil_GK12118]

11. UDPglucuronate beta-D-glucuronosyltransferase(acceptor-unspecific), EC 2.4.1.17
   bilirubin(2-) + 2 UDP-alpha-D-glucuronate(3-) <-> bis(beta-glucosyluronate)bilirubin + 2 UDP  (intracellular)
   Genes: Ugt316A1 [Dwil_GK12526] or Ugt35A1 [Dwil_GK13275] or Ugt304A1 [Dwil_GK13276] or LOC6651062 [Dwil_GK13277] or Ugt302K1 [Dwil_GK13278] or Dwil_GK13279 or Ugt303A1 [Dwil_GK14001] or LOC6650083 [Dwil_GK14003] or LOC6650084 [Dwil_GK14004] or Ugt36D1 [Dwil_GK14592] or Ugt36E1 [Dwil_GK14593] or LOC6642674 [Dwil_GK14742] or LOC6642673 [Dwil_GK14743] or Ugt301D1 [Dwil_GK15553] or Ugt49C1 [Dwil_GK15803] or Ugt49B1 [Dwil_GK15804] or Ugt37C2 [Dwil_GK18234] or Ugt37E1 [Dwil_GK18235] or Ugt37D1 [Dwil_GK18237] or Ugt317A1 [Dwil_GK21429] or Ugt307A1 [Dwil_GK24294]

12. Bilirubin beta-diglucuronide glucuronosohydrolase, EC 1.-.-.-, 3.2.1.31
   bis(beta-glucosyluronate)bilirubin + 2 H2O + 3 AH2 <-> 2 D-glucopyranuronate + 3 an oxidized electron acceptor + D-Urobilinogen  (intracellular)
   Genes: LOC6646202 [Dwil_GK17841] or LOC6646161 [Dwil_GK17842]

13. Cytochrome c apocytochrome-c-lyase, EC 4.4.1.17
   holocytochrome c <-> heme b + Apocytochrome c  (intracellular)
   Genes: Cchl [Dwil_GK13004]

14. protoheme IX farnesyltransferase, EC 2.5.1.-
   H2O + heme b + Farnesyl diphosphate <-> diphosphate(3-) + ferroheme o  (intracellular)
   Genes: Cox10 [Dwil_GK23501]

15. R07412
   ferroheme o <-> heme a  (intracellular)
   Genes: LOC6640977 [Dwil_GK15851]

16. L-glutamate:tRNA(Glu) ligase (AMP-forming), EC 6.1.1.17, 6.1.1.24
   ATP + L-glutamate + tRNA(Glu) <-> diphosphate(3-) + AMP + L-glutamyl-tRNA(Glu)  (intracellular)
   Genes: GluProRS [Dwil_GK11601] or GluRS-m [Dwil_GK17488]

17. protoheme ferro-lyase (protoporphyrin-forming), EC 4.99.1.1
   2 H(+) + heme b <-> Fe(2+) + Protoporphyrin  (intracellular)
   Genes: FeCH [Dwil_GK10937]

18. Hydroxymethylbilane hydro-lyase(cyclizing), EC 4.2.1.75
   H2O + uroporphyrinogen III(8-) <-> preuroporphyrinogen(8-)  (intracellular)
   Genes: Uros1 [Dwil_GK16872]

19. porphobilinogen:(4-[2-carboxyethyl]-3-[carboxymethyl]pyrrol-2-yl)methyltransferase (hydrolysing), EC 2.5.1.61, 4.2.1.24, 4.3.1.8
   H2O + 4 porphobilinogen(1-) <-> 4 NH4(+) + preuroporphyrinogen(8-)  (intracellular)
   Genes: l(3)02640 [Dwil_GK12668]

Genes: Alas, Coprox, LOC6646202, LOC6646161, Ugt316A1, Ugt35A1, Ugt304A1, LOC6651062, Ugt302K1, Dwil_GK13279, Ugt303A1, LOC6650083, LOC6650084, Ugt36D1, Ugt36E1, LOC6642674, LOC6642673, Ugt301D1, Ugt49C1, Ugt49B1, Ugt37C2, Ugt37E1, Ugt37D1, Ugt317A1, Ugt307A1, Cchl, Cox10, FeCH, Fer1HCH, Fer3HCH, Ppox, Urod, Uros1, l(3)02640, LOC6638723, GluProRS, GluRS-m, LOC6640977, Ho

Subsystem: Porphyrin and chlorophyll metabolism